Archaella in Candidatus Nanohalobium constans

Genome GCF_009617975.1 (Other_Archaea); 2 of 14 orthologous groups present.

- ArlJ, Archaellum membrane component ArlJ/FlaJ (COG1955): LC1Nh_RS01770 (WP_153549990.1, 291 aa)
- AbfR1, Transcriptional regulator of archaellar biosynthesis/biofilm formation AfbR (COG3355): LC1Nh_RS04180 (WP_153550451.1, 114 aa), LC1Nh_RS05900 (WP_153550776.1, 108 aa)
Not found in this genome: ArlA (COG1681), ArlH (COG2874), ArlD (COG3351), ArlC (COG3352), ArlF (COG3353), ArlG (COG3354), ArnR (COG4742), ArlK (COG6082), ArlX (COG6090), CheF (COG2469), EarA (COG3373), TbsP (COG6084)
